# Glycine, serine and threonine metabolism - Apaloderma vittatum (bar-tailed trogon)
KEGG pathway avit00260
Organism: Apaloderma vittatum (bar-tailed trogon) (Eukaryotes > Animals > Birds > other Telluraves)
The steps and any description are KEGG's general ones. This genome's genes are matched to them by orthology.
Only part of this genome's gene assignments is listed here.
Class: Metabolism > Amino acid metabolism

## Betaine biosynthesis, choline => betaine (module M00555, complete in this genome)
(1) Choline => Betaine aldehyde. Choline + Acceptor <=> Betaine aldehyde + Reduced acceptor (R01025, EC 1.1.99.1). Catalysed by choline dehydrogenase: CHDH (104270140).
(2) Betaine aldehyde => Betaine. Betaine aldehyde + NAD+ + H2O <=> Betaine + NADH + 2 H+ (R02565, EC 1.2.1.8). Catalysed by aldehyde dehydrogenase family 7 member A1: ALDH7A1 (104268179). Alternatively: Betaine aldehyde + NADP+ + H2O <=> Betaine + NADPH + 2 H+ (R02566, EC 1.2.1.8). Catalysed by aldehyde dehydrogenase family 7 member A1: ALDH7A1.

## Betaine metabolism, animals, betaine => glycine (module M00974, complete in this genome)
(1) Betaine => N,N-Dimethylglycine. Betaine + L-Homocysteine <=> N,N-Dimethylglycine + L-Methionine (R02821, EC 2.1.1.5). Catalysed by betaine-homocysteine S-methyltransferase: 104268516.
(2) N,N-Dimethylglycine => Sarcosine. N,N-Dimethylglycine + Tetrahydrofolate + Electron-transferring flavoprotein <=> Sarcosine + 5,10-Methylenetetrahydrofolate + Reduced electron-transferring flavoprotein (R01565, EC 1.5.8.4). Catalysed by dimethylglycine dehydrogenase: DMGDH (104268283).
(3) Sarcosine => Glycine. Sarcosine + Tetrahydrofolate + Electron-transferring flavoprotein <=> Glycine + 5,10-Methylenetetrahydrofolate + Reduced electron-transferring flavoprotein (R00611, EC 1.5.8.3). Catalysed by sarcosine dehydrogenase: SARDH (104275305).

## Cysteine biosynthesis, homocysteine + serine => cysteine (module M00338, complete in this genome)
(1) L-Serine + L-Homocysteine => L-Cystathionine. L-Serine + L-Homocysteine <=> L-Cystathionine + H2O (R01290, EC 4.2.1.22). Catalysed by cystathionine beta-synthase: 104267784, 104273129.
(2) L-Cystathionine <=> L-Cysteine. L-Cystathionine + H2O <=> L-Cysteine + Ammonia + 2-Oxobutanoate (R01001, EC 4.4.1.1). Catalysed by cystathionine gamma-lyase: CTH (104270295).

## Betaine degradation, bacteria, betaine => pyruvate (module M00975, partly present)
(1) Betaine => N,N-Dimethylglycine. Reaction R13016.
(2) N,N-Dimethylglycine => Sarcosine. Reaction R01565 (DMGDH), as in step 2 of module M00974.
(3) Sarcosine => Glycine. Reaction R00610 or R12967 or R13029.
(4) Glycine <=> L-Serine. 5,10-Methylenetetrahydrofolate + Glycine + H2O <=> Tetrahydrofolate + L-Serine (R00945, EC 2.1.2.1). Catalysed by glycine hydroxymethyltransferase: SHMT1 (104280197).
(5) L-Serine => Pyruvate. L-Serine <=> Pyruvate + Ammonia (R00220, EC 4.3.1.19). Catalysed by threonine dehydratase: 104273853.

## Serine biosynthesis, glycerate-3P => serine (module M00020, partly present)
(1) 3-Phospho-D-glycerate <=> 3-Phosphonooxypyruvate. Reaction R01513.
(2) 3-Phosphonooxypyruvate <=> O-Phospho-L-serine. O-Phospho-L-serine + 2-Oxoglutarate <=> 3-Phosphonooxypyruvate + L-Glutamate (R04173, EC 2.6.1.52). Catalysed by phosphoserine aminotransferase: PSAT1 (104268499).
(3) O-Phospho-L-serine => L-Serine. O-Phospho-L-serine + H2O <=> L-Serine + Orthophosphate (R00582, EC 3.1.3.3). Catalysed by phosphoserine phosphatase: PSPH (104269416).

## Glycine cleavage system (module M00621, partly present)
(1) Glycine + Lipoylprotein <=> [Protein]-S8-aminomethyldihydrolipoyllysine + CO2 (R03425, EC 1.4.4.2). Catalysed by glycine cleavage system P protein (glycine dehydrogenase): GLDC (104275621).
(2) [Protein]-S8-aminomethyldihydrolipoyllysine + Tetrahydrofolate => Dihydrolipoylprotein + 5,10-Methylenetetrahydrofolate + Ammonia. Reaction R04125.
(3) Dihydrolipoylprotein => Lipoylprotein. Dihydrolipoylprotein + NAD+ <=> Lipoylprotein + NADH + H+ (R03815, EC 1.8.1.4). Catalysed by dihydrolipoyl dehydrogenase: DLD (104280909).
(4) From the substrate of step 2: Glycine + Tetrahydrofolate => Ammonia + 5,10-Methylenetetrahydrofolate. Glycine + Tetrahydrofolate + NAD+ <=> 5,10-Methylenetetrahydrofolate + Ammonia + CO2 + NADH + H+ (R01221, EC 1.4.1.27). Catalysed by glycine cleavage system P protein (glycine dehydrogenase): GLDC; dihydrolipoyl dehydrogenase: DLD; glycine cleavage system H protein: GCSH (104276278).

## Further reactions
* Glycine => Glyoxylate. Glycine + H2O + Oxygen <=> Glyoxylate + Ammonia + Hydrogen peroxide (R00366, EC 1.4.3.3). Catalysed by D-amino-acid oxidase: DAO (104275116).
* Glycine <=> Sarcosine. S-Adenosyl-L-methionine + Glycine <=> S-Adenosyl-L-homocysteine + Sarcosine (R00367, EC 2.1.1.20). Catalysed by glycine N-methyltransferase: GNMT (104279738).
* Aminoacetone => Methylglyoxal. Aminoacetone + H2O + Oxygen <=> Methylglyoxal + Ammonia + Hydrogen peroxide (R02529, EC 1.4.3.21, 1.4.3.4). Catalysed by monoamine oxidase: 104270455; primary-amine oxidase: 104277039.
* Glycine <=> Glyoxylate. Glycine + 2-Oxoglutarate <=> Glyoxylate + L-Glutamate (R00372, EC 2.6.1.44). Catalysed by alanine-glyoxylate transaminase / (R)-3-amino-2-methylpropionate-pyruvate transaminase: AGXT2 (104267461); alanine-glyoxylate transaminase / serine-glyoxylate transaminase / serine-pyruvate transaminase: AGXT (104269946).
* Glycine => Guanidinoacetate. L-Arginine + Glycine <=> L-Ornithine + Guanidinoacetate (R00565, EC 2.1.4.1). Catalysed by glycine amidinotransferase: GATM (104268307).
* Glycine => 5-Aminolevulinate. Succinyl-CoA + Glycine <=> 5-Aminolevulinate + CoA + CO2 (R00830, EC 2.3.1.37). Catalysed by 5-aminolevulinate synthase: ALAS1 (104270346).
* L-Threonine => 2-Oxobutanoate. L-Threonine <=> 2-Oxobutanoate + Ammonia (R00996, EC 4.3.1.19). Catalysed by threonine dehydratase: 104273853.
* L-Threonine => L-2-Amino-3-oxobutanoic acid. L-Threonine + NAD+ <=> L-2-Amino-3-oxobutanoic acid + NADH + H+ (R01465, EC 1.1.1.103). Catalysed by threonine 3-dehydrogenase: 104271509.
* L-Serine <=> Hydroxypyruvate. L-Serine + Pyruvate <=> Hydroxypyruvate + L-Alanine (R00585, EC 2.6.1.51). Catalysed by alanine-glyoxylate transaminase / serine-glyoxylate transaminase / serine-pyruvate transaminase: AGXT.
* L-Serine <=> Glycine. L-Serine + Glyoxylate <=> Hydroxypyruvate + Glycine (R00588, EC 2.6.1.45). Catalysed by alanine-glyoxylate transaminase / serine-glyoxylate transaminase / serine-pyruvate transaminase: AGXT.
* L-Serine <=> D-Serine (R00589, EC 5.1.1.18). Catalysed by serine racemase: 104269916.
* L-Serine => L-Cysteine. L-Serine + Hydrogen sulfide <=> L-Cysteine + H2O (R00891, EC 4.2.1.22). Catalysed by cystathionine beta-synthase: 104267784, 104273129.
* D-Glycerate <=> Hydroxypyruvate. D-Glycerate + NAD+ <=> Hydroxypyruvate + NADH + H+ (R01388, EC 1.1.1.81). Catalysed by glyoxylate/hydroxypyruvate reductase: GRHPR (104279526).
* D-Glycerate <=> Hydroxypyruvate. D-Glycerate + NADP+ <=> Hydroxypyruvate + NADPH + H+ (R01392, EC 1.1.1.79, 1.1.1.81). Catalysed by glyoxylate/hydroxypyruvate reductase: GRHPR.
* D-Glycerate => 2-Phospho-D-glycerate. D-Glycerate + ATP <=> 2-Phospho-D-glycerate + ADP (R08572, EC 2.7.1.165). Catalysed by glycerate 2-kinase: GLYCTK (104278399).
* 2-Phospho-D-glycerate <=> 3-Phospho-D-glycerate (R01518, EC 5.4.2.11). Catalysed by 2,3-bisphosphoglycerate-dependent phosphoglycerate mutase: PGAM1 (104278376); bisphosphoglycerate/phosphoglycerate mutase: BPGM (104272414).

## Modules complete in this genome
* Cysteine biosynthesis, homocysteine + serine => cysteine (M00338)
* Betaine biosynthesis, choline => betaine (M00555)
* Betaine metabolism, animals, betaine => glycine (M00974)
